# RNA processing > pre-mRNA splicing > spliceosome assembly and disassembly > RNA helicase activities > RNA helicase (Prp28)

Organism: Oryza sativa ssp. japonica
Source: MapMan bin assignment (PLAZA 5.0)

Genes assigned to this bin (1):
- LOC4333866 (DEAD-box ATP-dependent RNA helicase 21-like)

Identifier: 16.2.7.1.3
Parent bin: RNA processing > pre-mRNA splicing > spliceosome assembly and disassembly > RNA helicase activities
